# Butanoate metabolism - Mycolicibacterium fallax
KEGG pathway mfx00650
Organism: Mycolicibacterium fallax (Prokaryotes > Bacteria > Actinomycetota > Mycolicibacterium)
Projected from a reference pathway through KEGG orthologs, so not all of it need apply to this organism.
Class: Metabolism > Carbohydrate metabolism

[GABA (gamma-Aminobutyrate) shunt (module M00027, complete in this genome)]
1. L-Glutamate => 4-Aminobutanoate. L-Glutamate <=> 4-Aminobutanoate + CO2 (R00261, EC 4.1.1.15). Catalysed by glutamate decarboxylase: MFAL_20320.
2. 4-Aminobutanoate <=> Succinate semialdehyde. 4-Aminobutanoate + 2-Oxoglutarate <=> Succinate semialdehyde + L-Glutamate (R01648, EC 2.6.1.19). Catalysed by 4-aminobutyrate aminotransferase / (S)-3-amino-2-methylpropionate transaminase / 5-aminovalerate transaminase: gabT (MFAL_05300).
3. Succinate semialdehyde => Succinate. Succinate semialdehyde + NAD+ + H2O <=> Succinate + NADH + H+ (R00713, EC 1.2.1.16). Catalysed by succinate-semialdehyde dehydrogenase / glutarate-semialdehyde dehydrogenase: MFAL_36440. Alternatively: Succinate semialdehyde + NADP+ + H2O <=> Succinate + NADPH + H+ (R00714, EC 1.2.1.16, 1.2.1.79). Catalysed by succinate-semialdehyde dehydrogenase / glutarate-semialdehyde dehydrogenase: MFAL_36440.

[Further reactions]
- Acetyl-CoA <=> Acetoacetyl-CoA. 2 Acetyl-CoA <=> CoA + Acetoacetyl-CoA (R00238, EC 2.3.1.9). Catalysed by acetyl-CoA C-acetyltransferase: MFAL_00430, MFAL_08480, fadA2 (MFAL_24550), MFAL_24710, MFAL_30300, MFAL_33710, MFAL_34580, MFAL_35830, MFAL_36520, MFAL_37590.
- (S)-3-Hydroxy-3-methylglutaryl-CoA => Acetoacetate + Acetyl-CoA. (S)-3-Hydroxy-3-methylglutaryl-CoA <=> Acetyl-CoA + Acetoacetate (R01360, EC 4.1.3.4). Catalysed by hydroxymethylglutaryl-CoA lyase: MFAL_16970.
- Acetoacetate => Acetoacetyl-CoA. ATP + Acetoacetate + CoA <=> AMP + Diphosphate + Acetoacetyl-CoA (R01357, EC 6.2.1.16). Catalysed by acetoacetyl-CoA synthetase: MFAL_23520.
- Succinate <=> Fumarate. Quinone + Succinate <=> Hydroquinone + Fumarate (R02164, EC 1.3.5.1). Catalysed by succinate dehydrogenase flavoprotein subunit: sdhA_1 (MFAL_11750), MFAL_19660, sdhA_2 (MFAL_24490); succinate dehydrogenase iron-sulfur subunit: MFAL_11740, sdhB (MFAL_19670), MFAL_24500; succinate dehydrogenase cytochrome b subunit: MFAL_11760, MFAL_19640; succinate dehydrogenase membrane anchor subunit: MFAL_19650.
- Pyruvate => (S)-2-Acetolactate. (S)-2-Acetolactate + CO2 <=> 2 Pyruvate (R00226, EC 2.2.1.6). Catalysed by acetolactate synthase I/II/III large subunit: ilvB (MFAL_01980), ilvX (MFAL_33810); acetolactate synthase I/III small subunit: ilvH (MFAL_01990).
- Pyruvate => Acetyl-CoA. 2 Reduced ferredoxin + Acetyl-CoA + CO2 + 2 H+ <=> 2 Oxidized ferredoxin + Pyruvate + CoA (R01196, EC 1.2.7.11). Catalysed by 2-oxoglutarate/2-oxoacid ferredoxin oxidoreductase subunit alpha: MFAL_14990; 2-oxoglutarate/2-oxoacid ferredoxin oxidoreductase subunit beta: korB (MFAL_14980).
- Butanal => Butanoyl-CoA. Butanal + CoA + NAD+ <=> Butanoyl-CoA + NADH + H+ (R01172, EC 1.2.1.10). Catalysed by acetaldehyde dehydrogenase: mhpF (MFAL_33590).
- Crotonoyl-CoA <=> (S)-3-Hydroxybutanoyl-CoA. (S)-3-Hydroxybutanoyl-CoA <=> Crotonoyl-CoA + H2O (R03026, EC 4.2.1.17). Catalysed by enoyl-CoA hydratase: MFAL_06460, MFAL_15480, echA17 (MFAL_15970), MFAL_37560; 3-hydroxyacyl-CoA dehydrogenase / enoyl-CoA hydratase / 3-hydroxybutyryl-CoA epimerase: MFAL_35840.
- (S)-3-Hydroxybutanoyl-CoA <=> Acetoacetyl-CoA. (S)-3-Hydroxybutanoyl-CoA + NAD+ <=> Acetoacetyl-CoA + NADH + H+ (R01975, EC 1.1.1.35). Catalysed by 3-hydroxyacyl-CoA dehydrogenase / enoyl-CoA hydratase / 3-hydroxybutyryl-CoA epimerase: MFAL_35840.
- (S)-3-Hydroxybutanoyl-CoA <=> Acetoacetyl-CoA. (S)-3-Hydroxybutanoyl-CoA + NADP+ <=> Acetoacetyl-CoA + NADPH + H+ (R01976, EC 1.1.1.157). Catalysed by 3-hydroxybutyryl-CoA dehydrogenase: fadB2 (MFAL_22640), MFAL_36630.
- (S)-3-Hydroxybutanoyl-CoA <=> (R)-3-Hydroxybutanoyl-CoA (R03276, EC 5.1.2.3). Catalysed by 3-hydroxyacyl-CoA dehydrogenase / enoyl-CoA hydratase / 3-hydroxybutyryl-CoA epimerase: MFAL_35840.
- Glutaconyl-1-CoA => Crotonoyl-CoA. Glutaconyl-1-CoA <=> Crotonoyl-CoA + CO2 (R03028, EC 1.3.8.6, 7.2.4.5). Catalysed by glutaconyl-CoA/methylmalonyl-CoA decarboxylase subunit gamma: MFAL_02370.

[Modules complete in this genome]
- GABA (gamma-Aminobutyrate) shunt (M00027)
